MapMan bin: Protein modification > glycosylation > N-linked glycosylation > dolichol-phosphate-linked oligosaccharide precursor assembly > beta-1,4-mannosyl-transferase (ALG1)
Species: Aegilops tauschii
Database: MapMan bin assignment (PLAZA 5.0)
Identifier: 18.1.1.4.3
Parent bin: Protein modification > glycosylation > N-linked glycosylation > dolichol-phosphate-linked oligosaccharide precursor assembly

Genes assigned to this bin (1):
- AET5Gv20761400
